L-phenylalanine degradation in Falsiroseomonas stagni DSM 19981

Class: Amino-acid degradation. Proteins placed by automatic annotation (unreviewed entries).

Sub-pathway: acetoacetate and fumarate from L-phenylalanine
Step 4 of 6: homogentisate 1,2-dioxygenase (EC 1.13.11.5). Genes: hmgA (SAMN02745775_11335, A0A1I4DXP6)
  homogentisate + O2 = 4-maleylacetoacetate + H(+) [RHEA:15449]

Not placed at a step:
Other members. Genes: SAMN02745775_106306 (A0A1I4C1N1), SAMN02745775_1186 (A0A1I4EPS3)
